Organism: Flavihumibacter solisilvae. Proteins placed by automatic annotation (unreviewed entries).

Member: 6-carboxytetrahydropterin synthase (EC 4.1.2.50). Genes: OI18_18505 (A0A0C1IGD0), OI18_19350 (A0A0C1KZG7)
  7,8-dihydroneopterin 3'-triphosphate + H2O = 6-carboxy-5,6,7,8-tetrahydropterin + triphosphate + acetaldehyde + 2 H(+) [RHEA:27966]
Member: 7-carboxy-7-deazaguanine synthase (EC 4.3.99.3). Genes: queE (OI18_18405, A0A0C1L132)
  6-carboxy-5,6,7,8-tetrahydropterin + H(+) = 7-carboxy-7-carbaguanine + NH4(+) [RHEA:27974]

Pathway: 7-cyano-7-deazaguanine biosynthesis (purine metabolism) in Flavihumibacter solisilvae.
